Choline biosynthesis I

Organism: Daucus carota
Source: Plant Reactome R-DCA-1119556; GO: choline biosynthetic process (GO:0042425)

Inferred computationally, by protein orthology, from the curated rice pathway; names of forms and residue numbers follow that pathway's proteins.

Part of: Fatty acid and lipid metabolism

Steps in order:

Step 1. L-serine->ethanolamine+CO2
Equation: L-Ser -> ETA + CO2
Location: cytosol
Catalysed by: Homologues of Serine decarboxylase, carboxy-lyase activity (EC 4.1.1)
Where:
  L-Ser = L-serine zwitterion
  ETA = ethanolaminium(1+)
  Homologues of Serine decarboxylase = any of LOC108202733, LOC108209329, LOC108217938
Leads to: step 2

Step 2. ethanolamine+ATP->phosphoryl-ethanolamine+ADP
Equation: ETA + ATP -> PETA + ADP
Location: cytosol
Catalysed by: Ethanolamine kinase, ethanolamine kinase activity (EC 2.7.1.82)
Where:
  PETA = O-phosphoethanolamine
  Ethanolamine kinase = any of Homologues of Ethanolamine kinase, LOC108216041
  Homologues of Ethanolamine kinase = any of LOC108215891, LOC108192376
Leads to: step 3

Step 3. phosphoryl-ethanolamine+SAM->N-methylethanolamine phosphate+SAH
Equation: PETA + AdoMet -> N-methylethanolamine phosphate + AdoHcy
Location: cytosol
Where:
  AdoMet = S-adenosyl-L-methionine zwitterion
  AdoHcy = S-adenosyl-L-homocysteine zwitterion
Leads to: step 4

Step 4. N-methylethanolamine phosphate+SAM->N-dimethylethanolamine phosphate+SAH
Equation: N-methylethanolamine phosphate + AdoMet -> N,N-dimethylethanolamine phosphate + AdoHcy
Location: cytosol
Catalysed by: LOC108218638, phosphoethanolamine N-methyltransferase activity (EC 2.1.1.103)
Leads to: step 5

Step 5. N-dimethylethanolamine phosphate+SAM->phosphoryl-choline+SAH
Equation: N,N-dimethylethanolamine phosphate + AdoMet -> ChoP + AdoHcy
Location: cytosol
Where:
  ChoP = phosphocholine

Genes (7): LOC108192376, LOC108202733, LOC108209329, LOC108215891, LOC108216041, LOC108217938, LOC108218638